Organism: Calamus simplicifolius
Source: MapMan bin assignment (PLAZA 5.0)

Genes assigned to this bin (2):
- CALSI_Maker00005112
- CALSI_Maker00037934

MapMan bin: Protein homeostasis > ubiquitin-proteasome system > 26S proteasome > 20S core particle > alpha-type components > component alpha type-3
Identifier: 19.2.5.1.1.3
Parent bin: Protein homeostasis > ubiquitin-proteasome system > 26S proteasome > 20S core particle > alpha-type components
